Ligand: IL1A
Organism: Equus caballus
Protein name: Interleukin-1 alpha

Receptors in cell-cell communication lists:
1. IL1R1: listed by ConnectomeDB2025; inferred from the human pair; PMID 2946959
2. IL1R2: listed by ConnectomeDB2025; inferred from the human pair; PMID 7878046
3. IL1RAP: listed by ConnectomeDB2025; inferred from the human pair; PMID 9820540